Selenocysteinyl-tRNA(Sec) biosynthesis in Gordonia sputi NBRC 100414

Class: Aminoacyl-tRNA biosynthesis. Proteins placed by automatic annotation (unreviewed entries).

Sub-pathway: L-seryl-tRNA(Sec) from L-serine and tRNA(Sec)
Step 1 of 1: serine--tRNA ligase (EC 6.1.1.11). Genes: serS (GOSPT_065_00630, H5U138)
  tRNA(Sec) + L-serine + ATP = L-seryl-tRNA(Sec) + AMP + diphosphate + H(+) [RHEA:42580]
  tRNA(Ser) + L-serine + ATP = L-seryl-tRNA(Ser) + AMP + diphosphate + H(+) [RHEA:12292]

Sub-pathway: selenocysteinyl-tRNA(Sec) from L-seryl-tRNA(Sec) (bacterial route)
Step 1 of 1: L-seryl-tRNA(Sec) selenium transferase (EC 2.9.1.1). Genes: selA (GOSPT_045_01270, H5TYD1)
  L-seryl-tRNA(Sec) + selenophosphate + H(+) = L-selenocysteinyl-tRNA(Sec) + phosphate [RHEA:22728]
